# RNA biosynthesis > RNA polymerase III-dependent transcription > TFIIIc transcription factor complex > component TFC2/YY1

Organism: Solanum lycopersicum
Source: MapMan bin assignment (PLAZA 5.0)

Genes assigned to this bin (1):
- LOC101256661 (zinc finger transcription factor YY1)

Identifier: 15.4.4.2
Parent bin: RNA biosynthesis > RNA polymerase III-dependent transcription > TFIIIc transcription factor complex
